One subsystem of EMBL GEMs Sulfobacillus thermosulfidooxidans DSM 9293, a genome-scale metabolic model of Sulfobacillus thermosulfidooxidans DSM 9293: 4 reactions and 8 genes.
The model file names no subsystems; reactions are grouped by the subsystem or pathway that their identifiers have in BiGG, VMH, KEGG or MetaCyc, so a group may be only a fragment of its pathway.

reaction | equation | compartment | EC | gene rule | PMID
Glutamine synthetase | ATP + L-Glutamate + Ammonium → ADP + L-Glutamine + H+ + Phosphate | cytosol | 6.3.1.2 | WP_020376405.1 or WP_081503475.1 or WP_084661130.1 | -
Glutamate synthase (NADPH) | 2-Oxoglutarate + L-Glutamine + H+ + Nicotinamide adenine dinucleotide phosphate - reduced → 2 L-Glutamate + Nicotinamide adenine dinucleotide phosphate | cytosol | 1.4.1.13 | WP_020373616.1 and WP_084661547.1 | -
Glutamate Decarboxylase | L-Glutamate + H+ → 4-Aminobutanoate + CO2 | cytosol | 4.1.1.15 | WP_020375487.1 or WP_026040737.1 | -
Glutamate dehydrogenase  NAD | L-Glutamate + H2O + Nicotinamide adenine dinucleotide → 2-Oxoglutarate + H+ + Nicotinamide adenine dinucleotide - reduced + Ammonium | cytosol | 1.4.1.4 | WP_020374563.1 | -

Subsystem: Glutamate metabolism